Organism: Tabrizicola piscis. Proteins placed by automatic annotation (unreviewed entries).

Member: thymidylate synthase (FAD) (EC 2.1.1.148). Genes: thyX (EI545_17295, A0A3S8UA14)
  dUMP + (6R)-5,10-methylene-5,6,7,8-tetrahydrofolate + NADPH + H(+) = dTMP + (6S)-5,6,7,8-tetrahydrofolate + NADP(+) [RHEA:29043]

Pathway: dTTP biosynthesis (pyrimidine metabolism) in Tabrizicola piscis.
